Organism: Dyadobacter luticola. Proteins placed by automatic annotation (unreviewed entries).

Sub-pathway: (S)-malate from fumarate
Step 1 of 1: fumarate hydratase (EC 4.2.1.2). Genes: fumC (FEN17_21375, A0A5R9KS77)
  (S)-malate = fumarate + H2O [RHEA:12460]

Sub-pathway: oxaloacetate from (S)-malate (quinone route)
Step 1 of 1: malate dehydrogenase (quinone) (EC 1.1.5.4). Genes: mqo (FEN17_14695, A0A5R9KXB4)
  (S)-malate + a quinone = a quinol + oxaloacetate [RHEA:46012]

Sub-pathway: isocitrate from oxaloacetate
Step 1 of 2: citrate synthase (unknown stereospecificity) (EC 2.3.3.16); citrate (Si)-synthase (EC 2.3.3.1). Genes: FEN17_04365 (A0A5R9L2P7)
  oxaloacetate + acetyl-CoA + H2O = citrate + CoA + H(+) [RHEA:16845]
Step 2 of 2: aconitate hydratase (EC 4.2.1.3). Genes: FEN17_05775 (A0A5R9L4B6)
  citrate = D-threo-isocitrate [RHEA:10336]

Sub-pathway: succinate from succinyl-CoA (ligase route)
Step 1 of 1: succinate--CoA ligase (ADP-forming) (EC 6.2.1.5); succinate--CoA ligase (GDP-forming) (EC 6.2.1.4). Genes: sucD (FEN17_20945, A0A5R9KS56), sucC (FEN17_21805, A0A5R9KSF3)
  succinate + ATP + CoA = succinyl-CoA + ADP + phosphate [RHEA:17661]
  GTP + succinate + CoA = succinyl-CoA + GDP + phosphate [RHEA:22120]

Pathway: tricarboxylic acid cycle (carbohydrate metabolism) in Dyadobacter luticola.
